MapMan bin: Cellular respiration > oxidative phosphorylation > NADH dehydrogenase complex > non-core modules > beta subcomplex > component NDUFB10
Species: Trochodendron aralioides
Database: MapMan bin assignment (PLAZA 5.0)
Identifier: 2.4.1.4.2.8
Parent bin: Cellular respiration > oxidative phosphorylation > NADH dehydrogenase complex > non-core modules > beta subcomplex

Genes assigned to this bin (2):
- TAR371G0608
- TAR374G1478
